MapMan bin: Photosynthesis > photophosphorylation > photosystem II > repair and reassembly cycle
Species: Oryza sativa ssp. indica
Database: MapMan bin assignment (PLAZA 5.0)
Identifier: 1.1.1.4
Parent bin: Photosynthesis > photophosphorylation > photosystem II
Child terms with annotated genes: Photosynthesis > photophosphorylation > photosystem II > repair and reassembly cycle > protease (FtsH1/5) (1); Photosynthesis > photophosphorylation > photosystem II > repair and reassembly cycle > protease (FtsH2/8) (2); Photosynthesis > photophosphorylation > photosystem II > repair and reassembly cycle > stabilizing factor (ELIP) (3); Photosynthesis > photophosphorylation > photosystem II > repair and reassembly cycle > repair factor (PPL1) (2); Photosynthesis > photophosphorylation > photosystem II > repair and reassembly cycle > photoprotective factor (MPH1) (1); Photosynthesis > photophosphorylation > photosystem II > repair and reassembly cycle > assembly factor (HHL1) (1); Photosynthesis > photophosphorylation > photosystem II > repair and reassembly cycle > assembly factor (MET1) (1); Photosynthesis > photophosphorylation > photosystem II > repair and reassembly cycle > assembly factor (CYP38) (1); Photosynthesis > photophosphorylation > photosystem II > repair and reassembly cycle > assembly factor (LQY1) (1)

Photosynthesis > photophosphorylation > photosystem II > repair and reassembly cycle > protease (FtsH1/5) (1):
OsR498G0613331200.01

Photosynthesis > photophosphorylation > photosystem II > repair and reassembly cycle > protease (FtsH2/8) (2):
OsR498G0611932200.01, OsR498G0613145400.01

Photosynthesis > photophosphorylation > photosystem II > repair and reassembly cycle > stabilizing factor (ELIP) (3):
- OsR498G0100539500.01
- OsR498G0713625700.01
- OsR498G0713625900.01

Photosynthesis > photophosphorylation > photosystem II > repair and reassembly cycle > repair factor (PPL1) (2):
OsR498G1018852200.01, OsR498G1018853400.01

Photosynthesis > photophosphorylation > photosystem II > repair and reassembly cycle > photoprotective factor (MPH1) (1):
- OsR498G0204110800.01

Photosynthesis > photophosphorylation > photosystem II > repair and reassembly cycle > assembly factor (HHL1) (1):
- OsR498G0204248000.01

Photosynthesis > photophosphorylation > photosystem II > repair and reassembly cycle > assembly factor (MET1) (1):
- OsR498G0713599500.01

Photosynthesis > photophosphorylation > photosystem II > repair and reassembly cycle > assembly factor (CYP38) (1):
OsR498G0815970500.01

Photosynthesis > photophosphorylation > photosystem II > repair and reassembly cycle > assembly factor (LQY1) (1):
- OsR498G0305556500.01
